Nucleotide excision repair in xeroderma pigmentosum
Organism: Danio rerio. WikiPathways WP5114.
This pathway was inferred from Homo sapiens pathway WP5114.gpml (WP5114_r139851) with a 82.0% conversion rate.
Classified as: nucleotide excision repair pathway; xeroderma pigmentosum; Cockayne syndrome; DNA repair pathway

This pathway describes the process of Nucleotide Excision Repair (NER) in Xeroderma Pigmentosum (XP). Nucleotide excision repair is a DNA repair mechanism that repairs DNA damaged by UV radiation. This type of damage produces bulky distortions in the shape of DNA double helix due to the addition of DNA adducts, mostly thymine dimers and 6,4-photoproducts.

Recognition of distortions leads to the removal of a short single-stranded DNA segment that includes the lesion, creating a single-strand gap in the DNA. That is subsequently filled in by DNA polymerase, which uses the undamaged strand as a template. NER can be divided into two subpathways (blobal genomic NER and transcription coupled NER) that differ only in their recognition of helix-distorting DNA damage. Nucleotide excision repair has more complexity in eukaryotes. 

Nucleotide excision repair (NER) is a particularly important DNA repair mechanism as evidenced by the severe human diseases that result from in-born genetic mutations of NER proteins including xeroderma pigmentosum and Cockayne syndrome.

This pathway was adapted from KEGG, REPAIRtoire, and Wikipedia. The pathway layout is based on KEGG.

Steps of the pathway (the order is not curated; it follows the arrows of the diagram):
1. BRCA1 stimulates RPA (rpa3:rpa2:rpa1 complex)
2. XPC complex (rad23b:xpc:rad23aa:cabp2b complex) stimulates Transcription factor II H (TFIIH) (gtf2h5:gtf2h4:cdk7:mnat1:ccnh:ercc2:ercc3:gtf2h1:gtf2h2:gtf2h3 complex) (XPC then recruits the general transcription/repair factor TFIIH to the lesion (10,11), which verifies the presence and location of damage (12), and then opens up the damaged DNA for subsequent excision R; PMID 29069470)
3. Transcription factor II H (TFIIH) (gtf2h5:gtf2h4:cdk7:mnat1:ccnh:ercc2:ercc3:gtf2h1:gtf2h2:gtf2h3 complex) -> DNA unwinding by XPB and XPD helicases
4. Transcription factor II H (TFIIH) (gtf2h5:gtf2h4:cdk7:mnat1:ccnh:ercc2:ercc3:gtf2h1:gtf2h2:gtf2h3 complex) stimulates ercc4
5. ercc4 stimulates rfc1:rfc2:rfc3:rfc4:rfc5 complex (PMID 18079701)
6. rfc1:rfc2:rfc3:rfc4:rfc5 complex stimulates pold1:pold2:POLD3:si:dkey-28b4.7 (pold4) complex (PMID 20227374)
7. rfc1:rfc2:rfc3:rfc4:rfc5 complex stimulates pcna (PMID 15210332)
8. pold1:pold2:POLD3:si:dkey-28b4.7 (pold4) complex stimulates lig1
9. pcna stimulates pold1:pold2:POLD3:si:dkey-28b4.7 (pold4) complex
10. pcna stimulates pole:pole2:POLE3:pole4 complex (https://www.bio-rad.com/en-ch/prime-pcr-assays/pathway/cell-cycle-transition-termination-dna-replication)
11. pcna stimulates polk (PMID 20227374)
12. pcna stimulates polh (PMID 21855803)
13. pole:pole2:POLE3:pole4 complex stimulates lig1
14. polk stimulates lig1
15. polh stimulates lig1
16. xpa stimulates ercc1
17. parp1 stimulates chd1l
18. parp1 modifies Histone H2A (PMID 16473935, 22492724)
19. [DNA damage signaling] stimulates si:dkey-44g23.2:slx4ip complex
20. si:dkey-44g23.2:slx4ip complex stimulates ercc1
21. gps1:rbx1:cul4a:cul4b:ercc8:ddb1 complex stimulates xab2
22. UV-DDB; XPE complex (parp1:rbx1:cul4a:cul4b:ddb2:ddb1:gps1 complex) catalyses xpc (In case of UV-damage, UV-DDB ubiquitinates XPC; PMID 20368362, 15882621)
23. UV-DDB; XPE complex (parp1:rbx1:cul4a:cul4b:ddb2:ddb1:gps1 complex) catalyses xpa (ubiquitination)
24. xpa binds ercc3
25. xpa binds ercc2
26. RNA polymerase II stimulates ercc6 (PMID 16751180)
27. ercc6 stimulates ercc8
28. ercc8 catalyses ercc6 (PMID 16751180)
29. UVSSA stimulates Transcription factor II H (TFIIH) (gtf2h5:gtf2h4:cdk7:mnat1:ccnh:ercc2:ercc3:gtf2h1:gtf2h2:gtf2h3 complex) (UVSSA–TFIIH p62 interaction is crucial for progression of the TCR initiation process to unwind DNA damage; PMID 29069470)
30. BRCA1 stimulates RPA (rpa3:rpa2:rpa1 complex) (PMID 23901102)
31. BRCA1 stimulates rad18 (PMID 23901102)
32. RPA (rpa3:rpa2:rpa1 complex) stimulates rfc1:rfc2:rfc3:rfc4:rfc5 complex (PMID 18079701)
33. RPA (rpa3:rpa2:rpa1 complex) stimulates rad18 (PMID 19029798)
34. rad18 catalyses pcna (PMID 32358495)
35. rad18 catalyses XRCC1 (PMID 32358495)
36. ercc6 stimulates XRCC1
37. Legend: UV radiation DNA Mutated XP gene Nucleotide lesion Stimulation Ubiquitylation catalyses Legend: UV radiation DNA Mutated XP gene Nucleotide lesion Stimulation Ubiquitylation
38. Legend: UV radiation DNA Mutated XP gene Nucleotide lesion Stimulation Ubiquitylation stimulates Legend: UV radiation DNA Mutated XP gene Nucleotide lesion Stimulation Ubiquitylation

Also drawn, without a connecting line: BRCA1; ercc3; ercc2; lig3

Gene products (55): ercc6, gtf2h5, gtf2h4, si:dkey-44g23.2, xab2, polk, chd1l, gps1, rpa3, usp7, uvssa, xrcc1, parp1, rpa2, rpa1, slx4ip, rad23b, xpa, rad18, pold1, lig3, polh, lig1, rbx1, cul4a, cul4b, ercc8, ddb1, cdk7, mnat1, ccnh, ercc2, ercc3, gtf2h1, gtf2h2, gtf2h3, ercc1, ercc4, pold2, pold3, pold4, pole, pole2, pole3, pole4, pcna, rfc1, rfc2, rfc3, rfc4, rfc5, ddb2, xpc, rad23aa, cabp2b

Linked pathways: DNA damage signaling
Diagram labels: Step 2 - DNA binding and unwinding; Step 1 - Recognition of damaged DNA; Step 3 - Incision and excision; Early chromatin remodeling; Global genome repair; Step 4 - Gap-filling, DNA synthesis and ligation; DNA polymerases; Inhibition of UV-DDB when no UV-damage is present. With UV damage, inhibition is lifted; UVR; UV-damaged DNA; Transcription-coupled repair; The choice of DNA ligase depends on the DNA polymerase involved in repair synthesis and probably the stage of the cell cycle (Moser et al. 2007).; In non-replicating cells; In replicating cells; Ligation
Notes on components:
- polk: DNA polymerase kappa
- xpa: "Furthermore, the DDB2 complex-mediated ubiquitylation plays a role in recruiting XPA to damaged sites".
- xpa: One of the key roles of XPA is to coordinate the assembly of other NER core factors around the DNA damage site before lesion excision
- xpa: XPA functions in damage verification step in NER, as well as a molecular scaffold to assemble other NER core factors around the DNA damage site
- polh: DNA polymerase eta
- cdk7: This subcomplex dissociates after XPA binds
- POLD3: DNA polymerase delta
- ddb2: Structural analysis revealed that DDB2 interacts extensively with DNA containing a lesion, while DDB1 stabilizes DDB2 but does not bind to DNA. DDB2 unwinds and kinks the DNA, and the lesion is consequently flipped out and partially held in a shallow binding pocket of DDB2
- cabp2b: "CENTRIN 2 enhances the affinity of XPC/RAD23B for DNA distortions"
Literature for components:
- BRCA1: PMID 23901102
- xab2: PMID 33010169
- chd1l: PMID 23045548
- gps1: PMID 22118460
- RNA polymerase II: PMID 23906714
- parp1: PMID 23045548
- ercc6: PMID 29955842
- slx4ip: PMID 31495888
- rad23b: PMID 10854423
- xpa: PMID 20368362, 26865925, 32235701
- xpa: PMID 11972036, 32235701
- lig1: PMID 17643379
- ercc4: PMID 21452186
- cul4a: PMID 22453236
- ddb2: PMID 20368362
- cabp2b: PMID 21676658
References:
- Pines A et al. (2012) PARP1 promotes nucleotide excision repair through DDB2 stabilization and recruitment of ALC1. J Cell Biol. PMID 23045548
- Ogi T et al. (2010) Three DNA polymerases, recruited by different mechanisms, carry out NER repair synthesis in human cells. Mol Cell. PMID 20227374
- Graf N et al. . PMID 21452186
- Vermeulen W et al. (2013) Mammalian transcription-coupled excision repair. Cold Spring Harb Perspect Biol. PMID 23906714
- Groisman R et al. (2006) CSA-dependent degradation of CSB by the ubiquitin-proteasome pathway establishes a link between complementation factors of the Cockayne syndrome. Genes Dev. PMID 16751180
- Fadda E (2016) Role of the XPA protein in the NER pathway: A perspective on the function of structural disorder in macromolecular assembly. Comput Struct Biotechnol J. PMID 26865925
- Moser J et al. (2007) Sealing of chromosomal DNA nicks during nucleotide excision repair requires XRCC1 and DNA ligase III alpha in a cell-cycle-specific manner. Mol Cell. PMID 17643379
- Kumar N et al. (2020) The involvement of nucleotide excision repair proteins in the removal of oxidative DNA damage. Nucleic Acids Res. PMID 33010169
- Okuda M et al. (2017) Common TFIIH recruitment mechanism in global genome and transcription-coupled repair subpathways. Nucleic Acids Res. PMID 29069470
- Takedachi A et al. (2010) DDB2 complex-mediated ubiquitylation around DNA damage is oppositely regulated by XPC and Ku and contributes to the recruitment of XPA. Mol Cell Biol. PMID 20368362
- Zhang H et al. (2019) SLX4IP acts with SLX4 and XPF-ERCC1 to promote interstrand crosslink repair. Nucleic Acids Res. PMID 31495888
- Kapetanaki MG et al. (2006) The DDB1-CUL4ADDB2 ubiquitin ligase is deficient in xeroderma pigmentosum group E and targets histone H2A at UV-damaged DNA sites. Proc Natl Acad Sci U S A. PMID 16473935
- Lee J et al. (2007) DCAFs, the missing link of the CUL4-DDB1 ubiquitin ligase. Mol Cell. PMID 17588513
- Borszéková Pulzová L et al. (2020) XPA: DNA Repair Protein of Significant Clinical Importance. Int J Mol Sci. PMID 32235701
- Mocquet V et al. (2008) Sequential recruitment of the repair factors during NER: the role of XPG in initiating the resynthesis step. EMBO J. PMID 18079701
- Vasquez KM et al. (2002) Human XPA and RPA DNA repair proteins participate in specific recognition of triplex-induced helical distortions. Proc Natl Acad Sci U S A. PMID 11972036
- Menoni H et al. (2018) The transcription-coupled DNA repair-initiating protein CSB promotes XRCC1 recruitment to oxidative DNA damage. Nucleic Acids Res. PMID 29955842
- Fischer ES et al. (2011) The molecular basis of CRL4DDB2/CSA ubiquitin ligase architecture, targeting, and activation. Cell. PMID 22118460
- Thakar T et al. (2020) Ubiquitinated-PCNA protects replication forks from DNA2-mediated degradation by regulating Okazaki fragment maturation and chromatin assembly. Nat Commun. PMID 32358495
- Renaud E et al. (2011) Differential contribution of XPC, RAD23A, RAD23B and CENTRIN 2 to the UV-response in human cells. DNA Repair (Amst). PMID 21676658
- Liu L et al. (2012) Essential role of the CUL4B ubiquitin ligase in extra-embryonic tissue development during mouse embryogenesis. Cell Res. PMID 22453236
- Rapić-Otrin V et al. (2002) Sequential binding of UV DNA damage binding factor and degradation of the p48 subunit as early events after UV irradiation. Nucleic Acids Res. PMID 12034848
- Sugasawa K et al. (2005) UV-induced ubiquitylation of XPC protein mediated by UV-DDB-ubiquitin ligase complex. Cell. PMID 15882621
- Luijsterburg MS et al. (2012) DDB2 promotes chromatin decondensation at UV-induced DNA damage. J Cell Biol. PMID 22492724
- Miao F et al. (2000) 3-Methyladenine-DNA glycosylase (MPG protein) interacts with human RAD23 proteins. J Biol Chem. PMID 10854423
- Majka J et al. (2004) The PCNA-RFC families of DNA clamps and clamp loaders. Prog Nucleic Acid Res Mol Biol. PMID 15210332
- Huttner D et al. (2008) Cooperation of replication protein A with the ubiquitin ligase Rad18 in DNA damage bypass. Cell Cycle. PMID 19029798
- Zhang ET et al. (2015) Architecture of the human XPC DNA repair and stem cell coactivator complex. Proc Natl Acad Sci U S A. PMID 26627236
- Tian F et al. (2013) BRCA1 promotes the ubiquitination of PCNA and recruitment of translesion polymerases in response to replication blockade. Proc Natl Acad Sci U S A. PMID 23901102
- Zlatanou A et al. (2011) The hMsh2-hMsh6 complex acts in concert with monoubiquitinated PCNA and Pol η in response to oxidative DNA damage in human cells. Mol Cell. PMID 21855803